D-alanine biosynthesis in Micromonospora wenchangensis

Class: Amino-acid biosynthesis. Proteins placed by automatic annotation (unreviewed entries).

Sub-pathway: D-alanine from L-alanine
Step 1 of 1: alanine racemase (EC 5.1.1.1). Genes: B5D80_21765 (A0A246RJF4)
  L-alanine = D-alanine [RHEA:20249]
